A KEGG organism pathway
Organism: Paenibacillus swuensis (Prokaryotes > Bacteria > Bacilli > Paenibacillus)
Projected from a reference pathway through KEGG orthologs, so not all of it need apply to this organism.
Only part of this genome's gene assignments is listed here.

## Reaction sequence 1
1. beta-D-Glucose 6-phosphate => D-Glucono-1,5-lactone 6-phosphate. beta-D-Glucose 6-phosphate + NADP+ <=> D-Glucono-1,5-lactone 6-phosphate + NADPH + H+ (R02736, EC 1.1.1.363, 1.1.1.49). Catalysed by glucose-6-phosphate 1-dehydrogenase: SY83_00625. Alternatively: beta-D-Glucose 6-phosphate + NAD+ <=> D-Glucono-1,5-lactone 6-phosphate + NADH + H+ (R10907, EC 1.1.1.363). Catalysed by glucose-6-phosphate 1-dehydrogenase: SY83_00625.
2. D-Glucono-1,5-lactone 6-phosphate => 6-Phospho-D-gluconate. D-Glucono-1,5-lactone 6-phosphate + H2O <=> 6-Phospho-D-gluconate (R02035, EC 3.1.1.31). Catalysed by 6-phosphogluconolactonase: SY83_20180.
3. 6-Phospho-D-gluconate => D-Ribulose 5-phosphate. 6-Phospho-D-gluconate + NADP+ <=> D-Ribulose 5-phosphate + CO2 + NADPH + H+ (R01528, EC 1.1.1.44). Catalysed by 6-phosphogluconate dehydrogenase: SY83_15385. Alternatively: 6-Phospho-D-gluconate + NAD+ <=> D-Ribulose 5-phosphate + CO2 + NADH + H+ (R10221, EC 1.1.1.343). Catalysed by 6-phosphogluconate dehydrogenase: SY83_15385.
4. D-Ribulose 5-phosphate <=> D-Xylulose 5-phosphate (R01529, EC 5.1.3.1). Catalysed by ribulose-phosphate 3-epimerase: SY83_15690, SY83_20270.
5. From the product of step 3: D-Ribulose 5-phosphate <=> D-Ribose 5-phosphate. D-Ribose 5-phosphate <=> D-Ribulose 5-phosphate (R01056, EC 5.3.1.6). Catalysed by ribose 5-phosphate isomerase B: SY83_10655.
6. D-Ribose 5-phosphate + D-Xylulose 5-phosphate <=> Sedoheptulose 7-phosphate + D-Glyceraldehyde 3-phosphate. Sedoheptulose 7-phosphate + D-Glyceraldehyde 3-phosphate <=> D-Ribose 5-phosphate + D-Xylulose 5-phosphate (R01641, EC 2.2.1.1). Catalysed by transketolase: SY83_08735, SY83_08885, SY83_08890, SY83_17020.
7. Sedoheptulose 7-phosphate + D-Glyceraldehyde 3-phosphate <=> D-Erythrose 4-phosphate + D-Fructose 6-phosphate (R08575, EC 2.2.1.2). Catalysed by transaldolase: SY83_17025, SY83_22185.
8. D-Erythrose 4-phosphate + D-Xylulose 5-phosphate <=> D-Fructose 6-phosphate + D-Glyceraldehyde 3-phosphate. D-Fructose 6-phosphate + D-Glyceraldehyde 3-phosphate <=> D-Erythrose 4-phosphate + D-Xylulose 5-phosphate (R01067, EC 2.2.1.1). Catalysed by transketolase: SY83_08735, SY83_08885, SY83_08890, SY83_17020.
9. D-Fructose 6-phosphate <=> alpha-D-Glucose 6-phosphate. alpha-D-Glucose 6-phosphate <=> D-Fructose 6-phosphate (R13199, EC 5.3.1.9). Catalysed by glucose-6-phosphate isomerase: SY83_08720.
10. alpha-D-Glucose 6-phosphate <=> beta-D-Glucose 6-phosphate (R02739, EC 5.3.1.9). Catalysed by glucose-6-phosphate isomerase: SY83_08720.

## Reaction sequence 2
1. D-Ribulose 5-phosphate + Formaldehyde <=> D-arabino-Hex-3-ulose 6-phosphate (R05338, EC 4.1.2.43). Catalysed by 3-hexulose-6-phosphate synthase: SY83_08105.
2. D-arabino-Hex-3-ulose 6-phosphate <=> D-Fructose 6-phosphate (R05339, EC 5.3.1.27). Catalysed by 6-phospho-3-hexuloisomerase: SY83_08110.
3. D-Fructose 6-phosphate => D-Fructose 1,6-bisphosphate. ATP + D-Fructose 6-phosphate <=> ADP + D-Fructose 1,6-bisphosphate (R00756, EC 2.7.1.11). Catalysed by 6-phosphofructokinase 1: SY83_20675.
4. D-Fructose 1,6-bisphosphate <=> D-Glyceraldehyde 3-phosphate. D-Fructose 1,6-bisphosphate <=> Glycerone phosphate + D-Glyceraldehyde 3-phosphate (R01068, EC 4.1.2.13). Catalysed by fructose-bisphosphate aldolase, class II: kbaY (SY83_05875).

## Further reactions
- 2-Dehydro-3-deoxy-6-phospho-D-gluconate <=> D-Glyceraldehyde 3-phosphate + Pyruvate (R05605, EC 4.1.2.14). Catalysed by 2-dehydro-3-deoxyphosphogluconate aldolase / (4S)-4-hydroxy-2-oxoglutarate aldolase: SY83_12510.
- D-Ribose 5-phosphate <=> 5-Phospho-alpha-D-ribose 1-diphosphate. ATP + D-Ribose 5-phosphate <=> AMP + 5-Phospho-alpha-D-ribose 1-diphosphate (R01049, EC 2.7.6.1). Catalysed by ribose-phosphate pyrophosphokinase: SY83_11775.
- 2-Dehydro-3-deoxy-D-gluconate => 2-Dehydro-3-deoxy-6-phospho-D-gluconate. ATP + 2-Dehydro-3-deoxy-D-gluconate <=> ADP + 2-Dehydro-3-deoxy-6-phospho-D-gluconate (R01541, EC 2.7.1.45). Catalysed by 2-dehydro-3-deoxygluconokinase: SY83_21185.
- alpha-D-Glucose 6-phosphate <=> beta-D-Fructose 6-phosphate (R02740, EC 5.3.1.9). Catalysed by glucose-6-phosphate isomerase: SY83_08720.
- D-Gluconic acid => 6-Phospho-D-gluconate. ATP + D-Gluconic acid <=> ADP + 6-Phospho-D-gluconate (R01737, EC 2.7.1.12). Catalysed by gluconokinase: SY83_15380.
- D-Ribose <=> D-Ribose 5-phosphate. ATP + D-Ribose <=> ADP + D-Ribose 5-phosphate (R01051, EC 2.7.1.15). Catalysed by ribokinase: SY83_03475, SY83_04910.
- alpha-D-Ribose 1-phosphate <=> D-Ribose 5-phosphate (R01057, EC 5.4.2.2, 5.4.2.7). Catalysed by phosphoglucomutase: SY83_10855; phosphopentomutase: SY83_18950.
- 2-Deoxy-D-ribose 1-phosphate <=> 2-Deoxy-D-ribose 5-phosphate (R02749, EC 5.4.2.7). Catalysed by phosphopentomutase: SY83_18950.
- 2-Deoxy-D-ribose 5-phosphate <=> D-Glyceraldehyde 3-phosphate. 2-Deoxy-D-ribose 5-phosphate <=> D-Glyceraldehyde 3-phosphate + Acetaldehyde (R01066, EC 4.1.2.4). Catalysed by deoxyribose-phosphate aldolase: SY83_14655.
- Deoxyribose <=> 2-Deoxy-D-ribose 5-phosphate. 2-Deoxy-D-ribose 5-phosphate + ADP <=> Deoxyribose + ATP (R02750, EC 2.7.1.15). Catalysed by ribokinase: SY83_03475, SY83_04910.

Name of this pathway: Pentose phosphate pathway - Paenibacillus swuensis
KEGG pathway pswu00030
Class: Metabolism > Carbohydrate metabolism

## Modules complete in this genome
- Formaldehyde assimilation, ribulose monophosphate pathway (M00345)
- Pentose phosphate pathway (Pentose phosphate cycle) (M00004)
- PRPP biosynthesis, ribose-5P => PRPP (M00005)
- Pentose phosphate pathway, oxidative phase, glucose-6P => ribulose-5P (M00006)
- Pentose phosphate pathway, non-oxidative phase, fructose-6P => ribose-5P (M00007)
